Coenzyme F0 biosynthesis in Geodermatophilus ruber

Class: Cofactor biosynthesis. Proteins placed by automatic annotation (unreviewed entries).

Member: 5-amino-6-(D-ribitylamino)uracil--L-tyrosine 4-hydroxyphenyl transferase (EC 2.5.1.147); 7,8-didemethyl-8-hydroxy-5-deazariboflavin synthase (EC 4.3.1.32). Genes: SAMN04488085_105131 (A0A1I4E267), SAMN04488085_110137 (A0A1I4HC14)
  5-amino-6-(D-ribitylamino)uracil + L-tyrosine + S-adenosyl-L-methionine = 5-amino-5-(4-hydroxybenzyl)-6-(D-ribitylimino)-5,6-dihydrouracil + 2-iminoacetate + 5'-deoxyadenosine + L-methionine + H(+) [RHEA:55200]
  5-amino-5-(4-hydroxybenzyl)-6-(D-ribitylimino)-5,6-dihydrouracil + S-adenosyl-L-methionine = 7,8-didemethyl-8-hydroxy-5-deazariboflavin + 5'-deoxyadenosine + L-methionine + NH4(+) + H(+) [RHEA:55204]
